Streptomycin biosynthesis in Eisenbergiella massiliensis (metagenomic species pangenome msp_0018)
Subsystem of Gut microbiome atlas model msp_0018, a genome-scale metabolic model of Eisenbergiella massiliensis (metagenomic species pangenome msp_0018). It holds 7 reactions.
The model file names no subsystems; reactions are grouped by the subsystem or pathway that their identifiers have in BiGG, VMH, KEGG or MetaCyc, so a group may be only a fragment of its pathway.

1. ATP:D-glucose 6-phosphotransferase, EC 2.7.1.1, 2.7.1.2
   ATP + D-Glucose -> ADP + D-glucose-6-phosphate  (cytosol)

2. myo-Inositol:NAD+ 2-oxidoreductase, EC 1.1.1.18
   NADH + H+ + 2-Inosose -> NAD + L-Inositol  (cytosol)

3. 1D-myo-Inositol 3-phosphate phosphahydrolase, EC 3.1.3.25
   H2O + Inositol 3-phosphate -> Phosphate + H+ + L-Inositol  (cytosol)

4. dTTP:alpha-D-glucose-1-phosphate thymidylyltransferase, EC 2.7.7.24, 2.7.7.33
   Glucose-1-phosphate + TTP <-> PPi + dTDPglucose  (cytosol)

5. dTDPglucose 4,6-hydro-lyase, EC 4.2.1.46
   dTDPglucose -> H2O + dTDP-4-oxo-6-deoxy-D-glucose  (cytosol)

6. dTDP-4-dehydro-6-deoxy-D-glucose 3,5-epimerase, EC 5.1.3.13
   dTDP-4-oxo-6-deoxy-D-glucose <-> dTDP-4-oxo-L-rhamnose  (cytosol)

7. dTDP-6-deoxy-L-mannose:NADP+ 4-oxidoreductase, EC 1.1.1.133
   NADPH + H+ + dTDP-4-oxo-L-rhamnose -> NADP + dTDP-rhamnose  (cytosol)